Organism: Digitaria exilis
Source: MapMan bin assignment (PLAZA 5.0)

Mannan synthase activities (21):
Dexi6B01G0004570, Dexi4A01G0018110, Dexi4B01G0013850, Dexi6B01G0009640, Dexi6A01G0004930, Dexi2B01G0011920, Dexi3B01G0033570, Dexi9B01G0026680, Dexi4B01G0000840, Dexi6A01G0011560, Dexi4A01G0013810, Dexi2A01G0012730, Dexi4B01G0017690, Dexi9B01G0045110, Dexi9A01G0023830, Dexi4A01G0000750, Dexi9A01G0027760, Dexi2A01G0034100, Dexi6A01G0014450, DexiUA01G0023160, Dexi3A01G0032110

Galactoglucomannan galactosyltransferase (4):
Dexi1A01G0025770, Dexi8A01G0011750, Dexi8A01G0011760, Dexi8A01G0011800

MapMan bin: Cell wall organisation > hemicellulose > heteromannan > biosynthesis
Identifier: 21.2.3.1
Parent bin: Cell wall organisation > hemicellulose > heteromannan
Child terms with annotated genes: Cell wall organisation > hemicellulose > heteromannan > biosynthesis > mannan synthase activities (21); Cell wall organisation > hemicellulose > heteromannan > biosynthesis > galactoglucomannan galactosyltransferase (MUCI10) (4)
